Tp57577_TGAC_v2_gene25075 targets
Trifolium pratense, PlantRegMap

Method: promoter motif matches that lie in conserved elements or pass the FunTFBS conservation filter

Targets with a functional binding site (FunTFBS) (27):
Tp57577_TGAC_v2_gene30056, Tp57577_TGAC_v2_gene6039, Tp57577_TGAC_v2_gene8250, Tp57577_TGAC_v2_gene15317, Tp57577_TGAC_v2_gene34112, Tp57577_TGAC_v2_gene34855, Tp57577_TGAC_v2_gene14412, Tp57577_TGAC_v2_gene12018, Tp57577_TGAC_v2_gene30709, Tp57577_TGAC_v2_gene15611, Tp57577_TGAC_v2_gene2755, Tp57577_TGAC_v2_gene4469, Tp57577_TGAC_v2_gene33661, Tp57577_TGAC_v2_gene2197, Tp57577_TGAC_v2_gene34737, Tp57577_TGAC_v2_gene32796, Tp57577_TGAC_v2_gene27186, Tp57577_TGAC_v2_gene34104, Tp57577_TGAC_v2_gene30292, Tp57577_TGAC_v2_gene3122, Tp57577_TGAC_v2_gene26900, Tp57577_TGAC_v2_gene18401, Tp57577_TGAC_v2_gene27192, Tp57577_TGAC_v2_gene6867, Tp57577_TGAC_v2_gene3819,
Tp57577_TGAC_v2_gene28498, Tp57577_TGAC_v2_gene19920

Targets with a motif in a conserved element (74):
Tp57577_TGAC_v2_gene6299, Tp57577_TGAC_v2_gene9899, Tp57577_TGAC_v2_gene35012, Tp57577_TGAC_v2_gene15639, Tp57577_TGAC_v2_gene6355, Tp57577_TGAC_v2_gene10623, Tp57577_TGAC_v2_gene711, Tp57577_TGAC_v2_gene34543, Tp57577_TGAC_v2_gene17397, Tp57577_TGAC_v2_gene4639, Tp57577_TGAC_v2_gene31515, Tp57577_TGAC_v2_gene16028, Tp57577_TGAC_v2_gene30577, Tp57577_TGAC_v2_gene34734, Tp57577_TGAC_v2_gene33803, Tp57577_TGAC_v2_gene12527, Tp57577_TGAC_v2_gene8564, Tp57577_TGAC_v2_gene31973, Tp57577_TGAC_v2_gene36175, Tp57577_TGAC_v2_gene35882, Tp57577_TGAC_v2_gene26183, Tp57577_TGAC_v2_gene11516, Tp57577_TGAC_v2_gene17066, Tp57577_TGAC_v2_gene24174, Tp57577_TGAC_v2_gene31236,
Tp57577_TGAC_v2_gene23282, Tp57577_TGAC_v2_gene3849, Tp57577_TGAC_v2_gene10064, Tp57577_TGAC_v2_gene2478, Tp57577_TGAC_v2_gene32090, Tp57577_TGAC_v2_gene33315, Tp57577_TGAC_v2_gene1544, Tp57577_TGAC_v2_gene4081, Tp57577_TGAC_v2_gene12702, Tp57577_TGAC_v2_gene13557, Tp57577_TGAC_v2_gene37597, Tp57577_TGAC_v2_gene26265, Tp57577_TGAC_v2_gene34539, Tp57577_TGAC_v2_gene29842, Tp57577_TGAC_v2_gene13503, Tp57577_TGAC_v2_gene37617, Tp57577_TGAC_v2_gene5949, Tp57577_TGAC_v2_gene10935, Tp57577_TGAC_v2_gene2778, Tp57577_TGAC_v2_gene3825, Tp57577_TGAC_v2_gene5295, Tp57577_TGAC_v2_gene14912, Tp57577_TGAC_v2_gene21753, Tp57577_TGAC_v2_gene26309, Tp57577_TGAC_v2_gene37788,
Tp57577_TGAC_v2_gene2428, Tp57577_TGAC_v2_gene12988, Tp57577_TGAC_v2_gene25116, Tp57577_TGAC_v2_gene1480, Tp57577_TGAC_v2_gene19818, Tp57577_TGAC_v2_gene20044, Tp57577_TGAC_v2_gene16202, Tp57577_TGAC_v2_gene10427, Tp57577_TGAC_v2_gene1779, Tp57577_TGAC_v2_gene26864, Tp57577_TGAC_v2_gene19349, Tp57577_TGAC_v2_gene26859, Tp57577_TGAC_v2_gene29177, Tp57577_TGAC_v2_gene2812, Tp57577_TGAC_v2_gene1575, Tp57577_TGAC_v2_gene23918, Tp57577_TGAC_v2_gene1778, Tp57577_TGAC_v2_gene11584, Tp57577_TGAC_v2_gene19821, Tp57577_TGAC_v2_gene10768, Tp57577_TGAC_v2_gene3755, Tp57577_TGAC_v2_gene11594, Tp57577_TGAC_v2_gene19048, Tp57577_TGAC_v2_gene7627
